AGORA2 Gabonibacter massiliensis DSM 101039: Lipopolysaccharide biosynthesis
Organism: Gabonibacter massiliensis DSM 101039
30 reactions and 20 genes.
Reactions are grouped by the subsystem they have in other AGORA2 strains.

- D-Arabinose 5-phosphate + H2O + Phosphoenolpyruvate <-> 3-Deoxy-D-manno-octulosonate 8-phosphate + phosphate in the cytoplasm. 3-deoxy-D-manno-octulosonic-acid 8-phosphate synthease, reversible (EC 2.5.1.55), encoded by BN3283_RS10080.
- H2O + 3-Deoxy-D-manno-octulosonate 8-phosphate -> 3-Deoxy-D-manno-2-octulosonate + phosphate in the cytoplasm. 3-deoxy-manno-octulosonate-8-phosphatase (EC 3.1.3.45), encoded by BN3283_RS06940.
- CTP + 3-Deoxy-D-manno-2-octulosonate -> CMP-3-deoxy-D-manno-octulosonate + Diphosphate in the cytoplasm. 3-deoxy-manno-octulosonate cytidylyltransferase (EC 2.7.7.38), encoded by BN3283_RS13245.
- CMP-3-deoxy-D-manno-octulosonate + KDO-lipid IV(A) <-> CMP + H+ + KDO(2)-lipid IV(A) in the cytoplasm. 3-deoxy-D-manno-octulosonic acid transferase (EC 2.4.99.13), encoded by BN3283_RS11465.
- Dodecanoyl-ACP (n-C12:0ACP) + KDO(2)-lipid IV(A) -> acyl carrier protein + KDO(2)-lipid IV(A) with laurate in the cytoplasm. Endotoxin Synthesis (lauroyl transferase) (EC 2.3.1.-), encoded by BN3283_RS09290.
- KDO(2)-lipid IV(A) with laurate + Myristoyl-ACP (n-C14:0ACP) -> acyl carrier protein + KDO(2)-lipid (A) in the cytoplasm. Endotoxin Synthesis (myristoyl transferase) (EC 2.3.1.-), no gene assigned.
- ADP-L-glycero-D-manno-heptose + KDO(2)-lipid (A) -> ADP + H+ + heptosyl-kdo2-lipidA in the cytoplasm. heptosyltransferase I (LPS core synthesis) (EC 2.4.1.-), no gene assigned.
- ADP-L-glycero-D-manno-heptose + heptosyl-kdo2-lipidA -> ADP + H+ + heptosyl-heptosyl-kdo2-lipidA in the cytoplasm. heptosyltransferase II (LPS core synthesis) (EC 2.4.1.-), encoded by BN3283_RS13290 or BN3283_RS10515.
- ATP + heptosyl-heptosyl-kdo2-lipidA -> ADP + H+ + phospho-heptosyl-heptosyl-kdo2-lipidA in the cytoplasm. LPS heptose kinase I (LPS core synthesis) (EC 2.7.1.166), no gene assigned.
- ADP-L-glycero-D-manno-heptose + phospho-heptosyl-heptosyl-kdo2-lipidA -> ADP + H+ + heptosyl-phospho-heptosyl-heptosyl-kdo2-lipidA in the cytoplasm. heptosyltransferase III (LPS core synthesis) (EC 2.4.1.-), no gene assigned.
- ATP + heptosyl-phospho-heptosyl-heptosyl-kdo2-lipidA -> ADP + H+ + phospho-heptosyl-phospho-heptosyl-heptosyl-kdo2-lipidA in the cytoplasm. LPS heptose kinase II (LPS core synthesis) (EC 2.7.1.167), no gene assigned.
- CMP-3-deoxy-D-manno-octulosonate + phospho-heptosyl-phospho-heptosyl-heptosyl-kdo2-lipidA -> CMP + H+ + kdo-phospho-heptosyl-phospho-heptosyl-heptosyl-kdo2-lipidA in the cytoplasm. 3-deoxy-D-manno-octulosonic acid transferase III (LPS core biosynthesis) (EC 2.4.99.12), no gene assigned.
- dTDP-L-rhamnose + kdo-phospho-heptosyl-phospho-heptosyl-heptosyl-kdo2-lipidA -> dTDP + H+ + inner core oligosaccharide lipid A (E coli) in the cytoplasm. rhamnosyltransferase I (LPS core biosynthesis) (EC 2.4.1.-), no gene assigned.
- inner core oligosaccharide lipid A (E coli) + UDPglucose -> glucosyl-inner core oligosaccharide lipid A + H+ + UDP in the cytoplasm. glucosyltransferase I (LPS core synthesis) (EC 2.4.1.-), no gene assigned.
- glucosyl-inner core oligosaccharide lipid A + UDPglucose -> galactosyl-glucosyl-inner core oligosaccharide lipid A + H+ + UDP in the cytoplasm. galactosyltransferase I (LPS core synthesis) (EC 2.4.1.-), no gene assigned.
- galactosyl-glucosyl-inner core oligosaccharide lipid A + UDPglucose -> glucosyl-galactosyl-glucosyl-inner core oligosaccharide lipid A + H+ + UDP in the cytoplasm. glucosyltransferase II (LPS core synthesis) (EC 2.4.1.-), no gene assigned.
- glucosyl-galactosyl-glucosyl-inner core oligosaccharide lipid A + UDPglucose -> glucosyl-glucosyl-galactosyl-glucosyl-inner core oligosaccharide lipid A + H+ + UDP in the cytoplasm. glucosyltransferase III (LPS core synthesis) (EC 2.4.1.-), no gene assigned.
- ADP-L-glycero-D-manno-heptose + glucosyl-glucosyl-galactosyl-glucosyl-inner core oligosaccharide lipid A -> ADP + core oligosaccharide lipid A + H+ in the cytoplasm. heptosyltransferase IV (LPS core synthesis) (EC 2.4.1.56), no gene assigned.
- CMP-3-deoxy-D-manno-octulosonate + 2,3,23-Tetrakis(beta-hydroxymyristoyl)-D-glucosaminyl-1,6-beta-D-glucosamine 1,4-bisphosphate -> CMP + H+ + KDO-lipid IV(A) in the cytoplasm. 3-deoxy-D-manno-octulosonic acid transferase (EC 2.4.99.12), encoded by BN3283_RS11465.
- Sedoheptulose 7-phosphate <-> D-Glycero-D-manno-heptose 7-phosphate in the cytoplasm. sedoheptulose 7-phosphate isomerase (reversible) (EC 5.3.1.-), encoded by BN3283_RS11565.
- ATP + D-Glycero-D-manno-heptose 7-phosphate -> ADP + D-Glycero-D-manno-heptose 1,7-bisphosphate + H+ in the cytoplasm. D-glycero-D-manno-heptose 7-phosphate kinase (EC 2.7.1.167, 2.7.7.70), encoded by BN3283_RS02600 or BN3283_RS12565 or BN3283_RS12565 or BN3283_RS02600.
- D-Glycero-D-manno-heptose 1,7-bisphosphate + H2O -> D-Glycero-D-manno-heptose 1-phosphate + phosphate in the cytoplasm. D-glycero-D-manno-heptose 1,7-bisphosphate phosphatase (EC 3.1.3.82, 3.1.3.83), encoded by BN3283_RS05335.
- ATP + D-Glycero-D-manno-heptose 1-phosphate + H+ -> ADP-D-glycero-D-manno-heptose + Diphosphate in the cytoplasm. D-glycero-D-manno-hepose 1-phosphate adenyltransferase (EC 2.7.1.167, 2.7.7.70), encoded by BN3283_RS02600 or BN3283_RS12565 or BN3283_RS12565 or BN3283_RS02600.
- ADP-D-glycero-D-manno-heptose -> ADP-L-glycero-D-manno-heptose in the cytoplasm. ADP-D-glycero-D-manno-heptose epimerase (EC 5.1.3.20), no gene assigned.
- dTDP-4-dehydro-6-deoxy-L-mannose(2-) + H+ + NADPH <-> dTDP-L-rhamnose + NADP+ in the cytoplasm. dTDP-4-dehydrorhamnose reductase, reversible (EC 1.1.1.133), encoded by BN3283_RS01795.
- H2O + UDP-3-O-(3-hydroxytetradecanoyl)-N-acetylglucosamine -> Acetate + UDP-3-O-(3-hydroxytetradecanoyl)-D-glucosamine in the cytoplasm. UDP-3-O-acetylglucosamine deacetylase (EC 3.5.1.108), encoded by BN3283_RS11165.
- (R)-3-Hydroxytetradecanoyl-[acyl-carrier protein] + UDP-3-O-(3-hydroxytetradecanoyl)-D-glucosamine -> acyl carrier protein + H+ + UDP-2,3-bis(3-hydroxytetradecanoyl)glucosamine in the cytoplasm. UDP-3-O-(3-hydroxymyristoyl)glucosamine acyltransferase (EC 2.3.1.191), encoded by BN3283_RS10170 or BN3283_RS11170 or BN3283_RS01740.
- 2,3-Bis(3-hydroxytetradecanoyl)-beta-D-glucosaminyl 1-phosphate + UDP-2,3-bis(3-hydroxytetradecanoyl)glucosamine -> H+ + Lipid A Disaccharide + UDP in the cytoplasm. Lipid A disaccaride synthase (EC 2.4.1.182), encoded by BN3283_RS07710 or BN3283_RS12755.
- ATP + Lipid A Disaccharide -> ADP + H+ + 2,3,23-Tetrakis(beta-hydroxymyristoyl)-D-glucosaminyl-1,6-beta-D-glucosamine 1,4-bisphosphate in the cytoplasm. Tetraacyldisaccharide 4kinase (EC 2.7.1.130), encoded by BN3283_RS10680.
- H2O + UDP-2,3-bis(3-hydroxytetradecanoyl)glucosamine -> 2 H+ + 2,3-Bis(3-hydroxytetradecanoyl)-beta-D-glucosaminyl 1-phosphate + UMP in the cytoplasm. UDP-sugar hydrolase (EC 3.6.1.45), encoded by BN3283_RS11550.

Genes: BN3283_RS11465, BN3283_RS09290, BN3283_RS02600, BN3283_RS12565, BN3283_RS05335, BN3283_RS13290, BN3283_RS10515, BN3283_RS13245, BN3283_RS06940, BN3283_RS10080, BN3283_RS07710, BN3283_RS12755, BN3283_RS11565, BN3283_RS01795, BN3283_RS10680, BN3283_RS10170, BN3283_RS11170, BN3283_RS01740, BN3283_RS11165, BN3283_RS11550